One subsystem of EMBL GEMs Thermoanaerobacterium thermosaccharolyticum DSM 571, a genome-scale metabolic model of Thermoanaerobacterium thermosaccharolyticum DSM 571: 3 reactions and 4 genes.
The model file names no subsystems; reactions are grouped by the subsystem or pathway that their identifiers have in BiGG, VMH, KEGG or MetaCyc, so a group may be only a fragment of its pathway.

reaction | equation | compartment | EC | gene rule | PMID
Hydroxyacylglutathione hydrolase | H2O + (R)-S-Lactoylglutathione -> Reduced glutathione + H+ + D-Lactate | cytosol | 3.1.2.6 | TTHE_RS07690 | -
Methylglyoxal synthase | Dihydroxyacetone phosphate -> Methylglyoxal + Phosphate | cytosol | 4.2.3.3 | mgsA or TTHE_RS13565 (can also be spontaneous) | -
Aldose reductase (methylglyoxal) | H+ + Methylglyoxal + NADPH -> Acetol + NADP+ | cytosol | 1.1.1.- | mgrA | -

Genes: mgrA, TTHE_RS07690, mgsA, TTHE_RS13565

Subsystem: Methylglyoxal Metabolism